# Secondary metabolism > phenolics > flavonoid biosynthesis > dihydroflavonols > flavanone 3-hydroxylase

Organism: Chenopodium quinoa
Source: MapMan bin assignment (MapMan store resource 546)

Genes assigned to this bin (7):
aur62003368-ra, aur62029466-ra, aur62033906-ra, aur62033907-ra, aur62041908-ra, aur62041909-ra, aur62041911-ra

Identifier: 9.2.2.5.3
Parent bin: Secondary metabolism > phenolics > flavonoid biosynthesis > dihydroflavonols
